A KEGG organism pathway
Organism: Blastococcus sp. PRF04-17 (Prokaryotes > Bacteria > Actinomycetota > Blastococcus)
Projected from a reference pathway through KEGG orthologs, so not all of it need apply to this organism.

## Reactions
  5-Oxopentanoate <=> Glutarate. 5-Oxopentanoate + NAD+ + H2O <=> Glutarate + NADH + H+ (R02401, EC 1.2.1.20). Catalysed by succinate-semialdehyde dehydrogenase / glutarate-semialdehyde dehydrogenase: MVA48_00915, MVA48_02500, MVA48_02575, MVA48_04380, MVA48_08430, MVA48_20735.
  (S)-2-Hydroxyglutarate => 2-Oxoglutarate. (S)-2-Hydroxyglutarate + Quinone <=> 2-Oxoglutarate + Hydroquinone (R12217, EC 1.1.5.13). Catalysed by (S)-2-hydroxyglutarate dehydrogenase: lhgO (MVA48_04110).
  Glutaryl-CoA => Crotonoyl-CoA. Glutaryl-CoA + Electron-transferring flavoprotein <=> Crotonoyl-CoA + Reduced electron-transferring flavoprotein + CO2 (R02488, EC 1.3.8.6). Catalysed by glutaryl-CoA dehydrogenase: MVA48_18115.
  Crotonoyl-CoA => (S)-3-Hydroxybutanoyl-CoA. (S)-3-Hydroxybutanoyl-CoA <=> Crotonoyl-CoA + H2O (R03026, EC 4.2.1.17). Catalysed by enoyl-CoA hydratase: MVA48_00310; 3-hydroxyacyl-CoA dehydrogenase / enoyl-CoA hydratase / 3-hydroxybutyryl-CoA epimerase: MVA48_09155.
  (S)-3-Hydroxybutanoyl-CoA <=> Acetoacetyl-CoA. (S)-3-Hydroxybutanoyl-CoA + NAD+ <=> Acetoacetyl-CoA + NADH + H+ (R01975, EC 1.1.1.35). Catalysed by 3-hydroxyacyl-CoA dehydrogenase / enoyl-CoA hydratase / 3-hydroxybutyryl-CoA epimerase: MVA48_09155.
  Acetoacetyl-CoA => Acetyl-CoA. 2 Acetyl-CoA <=> CoA + Acetoacetyl-CoA (R00238, EC 2.3.1.9). Catalysed by acetyl-CoA C-acetyltransferase: MVA48_00080, MVA48_09160, MVA48_09935, MVA48_11870, MVA48_14985, MVA48_21175, MVA48_22895.
  Enzyme N6-(dihydrolipoyl)lysine => Enzyme N6-(lipoyl)lysine. Enzyme N6-(dihydrolipoyl)lysine + NAD+ <=> Enzyme N6-(lipoyl)lysine + NADH + H+ (R07618, EC 1.8.1.4). Catalysed by dihydrolipoyl dehydrogenase: lpdA (MVA48_06605).
  L-Lysine <=> (3S)-3,6-Diaminohexanoate (R00461, EC 5.4.3.2). Catalysed by lysine 2,3-aminomutase: MVA48_03860.
  (3S)-3,6-Diaminohexanoate <=> (3S,5S)-3,5-Diaminohexanoate (R03275, EC 5.4.3.3). Catalysed by beta-lysine 5,6-aminomutase beta subunit: MVA48_03880.
  (3S,5S)-3,5-Diaminohexanoate <=> (S)-5-Amino-3-oxohexanoic acid. (3S,5S)-3,5-Diaminohexanoate + H2O + NAD+ <=> (S)-5-Amino-3-oxohexanoic acid + Ammonia + NADH + H+ (R03349, EC 1.4.1.11). Catalysed by L-erythro-3,5-diaminohexanoate dehydrogenase: MVA48_03865.
  (S)-5-Amino-3-oxohexanoic acid => Acetoacetate + L-3-Aminobutyryl-CoA. (S)-5-Amino-3-oxohexanoic acid + Acetyl-CoA <=> L-3-Aminobutyryl-CoA + Acetoacetate (R10564, EC 2.3.1.247). Catalysed by 3-keto-5-aminohexanoate cleavage enzyme: MVA48_18415.
  L-3-Aminobutyryl-CoA => Crotonoyl-CoA. L-3-Aminobutyryl-CoA <=> Crotonoyl-CoA + Ammonia (R03030, EC 4.3.1.14). Catalysed by 3-aminobutyryl-CoA ammonia-lyase: MVA48_03885.
  D-Lysine <=> (2R,5S)-2,5-Diaminohexanoate (R02852, EC 5.4.3.3). Catalysed by beta-lysine 5,6-aminomutase beta subunit: MVA48_03880.
  4-Trimethylammoniobutanal => 4-Trimethylammoniobutanoate. 4-Trimethylammoniobutanal + NAD+ + H2O <=> 4-Trimethylammoniobutanoate + NADH + H+ (R03283, EC 1.2.1.3). Catalysed by aldehyde dehydrogenase (NAD+): MVA48_02435, MVA48_07670, MVA48_19720, MVA48_23065.

The pathway described above: Lysine degradation - Blastococcus sp. PRF04-17
KEGG pathway blap00310
Class: Metabolism > Amino acid metabolism
